Reactions with no subsystem in Arsenicicoccus cauae
Subsystem of 2663847.3 (emmamglass/ProbioticsAndWomensHealth), a genome-scale metabolic model of Arsenicicoccus cauae. It holds 105 reactions and 114 genes.
Identifiers like ars:ADJ73_03180 are KEGG genes, often of other species, which seem to stand in for this genome's matching genes.

- Selenite + 7 H+ + 6 Reducedferredoxin <-> Selenide + 3 H2O + 6 Oxidizedferredoxin in the cytosol. Hydrogen-sulfide:ferredoxin oxidoreductase (EC 1.8.7.1), encoded by ars:ADJ73_03180.
- CO2 + H+ + Succinyl-CoA + Reducedferredoxin <-> CoA + 2-Oxoglutarate + Oxidizedferredoxin in the cytosol. 2-oxoglutarate synthase (EC 1.2.7.3), encoded by teh:GKE56_10770 or ars:ADJ73_07930.
- 2 H+ + 2 Reducedferredoxin <-> H2 + 2 Oxidizedferredoxin in the cytosol. (FeFe)-hydrogenase (EC 1.12.7.2, 1.12.99.-), encoded by tba:TERMP_01475 or bih:BIP78_0246.
- 40 H2O + 40 ATP + N2 + 12 Reduced-ferredoxins <-> 40 ADP + 40 Phosphate + 2 NH3 + 26 H+ + 3 H2 + 12 Oxidized-ferredoxins in the cytosol. rxn41598_c (EC 1.18.6.2), no gene assigned.
- FAD + (25S)-3alpha,7alpha,12alpha-Trihydroxy-5beta-cholestan-26-oyl-CoA <-> FADH2 + 3alpha,7alpha,12alpha-Trihydroxy-5beta-cholest-24-enoyl-CoA in the cytosol. R04592 (EC 1.3.99.-), encoded by mlb:MLBr02563.
- 3alpha,7alpha-Dihydroxy-5beta-cholestanoyl-CoA + FAD <-> 3alpha,7alpha-Dihydroxy-5beta-cholest-24-enoyl-CoA + FADH2 in the cytosol. rxn03129 (EC 1.3.99.-), encoded by mlb:MLBr02563.
- Cyanoglycoside + H2O <-> Cyanohydrin + D-Glucose in the cytosol. Cyanoglycoside glucohydrolase (EC 3.2.1.21), encoded by ars:ADJ73_10560 or noa:BKM31_32915 or lxy:O159_27230 or now:GBF35_11770.
- Galactose + D-Glucose -> LACT + H2O in the cytosol. B-Galactosidase (EC 3.2.1.108, 3.2.1.23), encoded by ttj:TTHB032.
- 2-Propyn-1-al + H2O + NAD <-> Propynoate + NADH + 2 H+ in the cytosol. 2-Propyn-1-al:NAD+ oxidoreductase (EC 1.2.1.3), encoded by sld:T261_0279 or ara:Arad_12216.
- Se-Methylselenocysteine + (5-L-Glutamyl)-peptide <-> 5-L-Glutamyl-Se-methylselenocysteine + Peptide in the cytosol. (5-L-Glutamyl)-Peptide:Se-Methylselenocysteine 5-Glutamyltransferase (EC 2.3.2.2), encoded by ars:ADJ73_14545 or hpaz:K756_11830.
- Leukotriene C4 + H2O <-> LTD4 + 2-Aminoglutaric acid in the cytosol. gamma-glutamyltranspeptidase family protein (EC 2.3.2.2), encoded by ars:ADJ73_14545 or hpaz:K756_11830.
- 2-Aminoglutaric acid + H+ + L-3-Cyanoalanine -> gamma-Glutamyl-3-aminopropiononitrile + H2O + CO2 in the cytosol. Gamma Glutamyl Beta Aminopropiononitrile Amidohydrolase, encoded by ars:ADJ73_14545 or hpaz:K756_11830.
- UDP-glucose + H2O + NAD -> UDPglucuronate + NADH + 4 H+ in the cytosol. Udp Glucose Nad 6 Oxidoreductase, encoded by ars:ADJ73_00575.
- N-Acetyl-beta-D-galactosaminyl-(1->4)-beta-D- glucuronosylproteoglycan + UDPglucuronate <-> beta-D-Glucuronosyl-(1->3)-N-acetyl-beta-D-galactosaminyl-(1->4)- beta-D-glucuronosylproteoglycan + UDP in the cytosol. Alpha-D-Glucuronate:N-Acetyl-Beta-D-Galactosaminyl-(1->4)-Beta-D-Glucuronosyl-Proteoglycan 3-Beta-Glucuronosyltransferase (EC 2.4.1.226), encoded by this:HZT40_01845.
- N-Acetyl-beta-D-glucosamine + ATP <-> 2-acetamido-2-deoxy-1-O-phosphonato-alpha-D-glucopyranose + ADP + H+ in the cytosol. ATP:N-acetyl-D-glucosamine 1-phosphotransferase (EC 2.7.1.162), encoded by sgn:SGRA_0649 or pacd:EGX94_02510.
- 2 GTP <-> cdiGMP + 2 PPi + 2 H+ in the cytosol. Pled (EC 2.7.7.65), encoded by ncb:C0V82_01050 or apre:CNX65_03265 or dcb:C3Y92_03050 or des:DSOUD_1479 or dbr:Deba_2514 or sesp:BN6_44170 or gba:J421_2715 or tvr:TVD_07490 or ssyi:EKG83_31635 or wsu:WS0344 or pdx:Psed_6431 or ams:AMIS_75320 or pcay:FRD00_14370 or din:Selin_2550 or sino:SS05631_c10520.
- H2O + cdiGMP <-> 5'-Phosphoguanylyl(3'->5')guanosine + H+ in the cytosol. Phosphodiesterase (Misleading) (EC 3.1.4.52), encoded by ksc:CD178_01268 or gxl:H845_206 or gxy:GLX_14440 or cak:Caul_4493.
- Adenylylselenate + ATP <-> 3'-Phosphoadenylylselenate + ADP + H+ in the cytosol. ATP:adenylylsulfate 3'-phosphotransferase (EC 2.7.1.25), encoded by asv:WG31_06340 or gak:X907_0578 or nio:NITINOP_1277 or ars:ADJ73_03165.
- H2O + 2 NAD + L-Histidinol <-> 2 NADH + 3 H+ + L-Histidine in the cytosol. Histidinol dehydrogenase (EC 1.1.1.23), encoded by ars:ADJ73_10810.
- 0.5 L-Alanine + 0.25 L-Arginine + 0.5 L-Asparagine + 0.5 L-Aspartate + 0.05 L-Cysteine + 0.25 L-Glutamine + 0.5 L-Glutamate + 0.5 Glycine + 0.05 L-Histidine + 0.5 L-Isoleucine + 0.5 L-Leucine + 0.5 L-Lysine + 0.25 L-Methionine + 0.5 L-Phenylalanine + 0.25 L-Proline + 0.5 L-Serine + 0.5 L-Threonine + 0.05 L-Tryptophan + 0.25 L-Tyrosine + 0.5 L-Valine + H2O + 20 ATP -> Protein biosynthesis + 20 ADP + 20 Phosphate in the cytosol. Protein biosynthesis, no gene assigned.
- 0.4 Protein biosynthesis + 0.15 RNA transcription + 0.05 DNA replication + 0.05 Lipid + 0.2 Cell Wall polymer + 0.2 Cofactor Pool + 20 H2O + 20 ATP -> Biomass + 20 ADP + 20 Phosphate in the cytosol. Biomass Reaction, no gene assigned.
- Pyruvate + 2-Hydroxyethyl-ThPP <-> (2S)-2-hydroxy-2-methyl-3-oxobutanoate + TPP in the cytosol. (S)-2-Acetolactate pyruvate-lyase (carboxylating) (EC 2.2.1.6), encoded by ars:ADJ73_15390 or ars:ADJ73_15395.
- 2-Oxobutyrate + 2-Hydroxyethyl-ThPP <-> 2-Aceto-2-hydroxybutanoate + TPP in the cytosol. (S)-2-Aceto-2-hydroxybutanoate pyruvate-lyase (carboxylating) (EC 2.2.1.6), encoded by ars:ADJ73_15390 or ars:ADJ73_15395.
- Pyruvate + 2-Hydroxyethyl-ThPP <-> TPP + ALCTT in the cytosol. 2-Acetolactate pyruvate-lyase (carboxylating) (EC 2.2.1.6), encoded by ars:ADJ73_15390 or ars:ADJ73_15395.
- Purine + Ribose 1-phosphate -> Nebularine + Phosphate in the cytosol. Purine-Nucleoside:Phosphate Ribosyltransferase (EC 2.4.2.1), encoded by ars:ADJ73_16125.
- N-Acetylmuramoyl-Ala + H2O <-> N-Acetyl-D-muramoate + L-Alanine in the cytosol. N-Acetylmuramoyl-Ala amidohydrolase (EC 3.5.1.28), encoded by bcx:BCA_1108 or sth:STH1089 or dni:HX89_04425 or bcg:BCG9842_B5603.
- tRNA uridine + C15812 + ATP <-> tRNA containing s2U + C15811 + PPi + AMP in the cytosol. [enzyme]-S-sulfanylcysteine:tRNA-uridine sulfurtransferase(ATP-hydrolysing) (EC 2.8.1.4), encoded by ars:ADJ73_15500.
- Aldoxime <-> R-CN + H2O in the cytosol. Acetaldehyde oxime hydro-lyase (EC 4.99.1.5), encoded by noh:G5V57_16060.
- beta-Carotene -> Isorenieratene + 8 H+ in the cytosol. rxn07391, encoded by ars:ADJ73_03980 or hoh:Hoch_2162.
- Acyl-[acyl-carrier protein] + NADP <-> trans-2,3-Dehydroacyl-[acyl-carrier protein] + NADPH + H+ in the cytosol. 1.3.1.10-RXN (EC 1.3.1.104, 1.3.1.39), encoded by aab:A4R43_12615.
- (R)-3-Hydroxyacyl-CoA <-> trans-2-Enoyl-CoA + H2O in the cytosol. (3R)-3-hydroxyacyl-CoA hydro-lyase (EC 4.2.1.119), encoded by htu:Htur_2338.
- Citrate <-> Isocitrate in the cytosol. Aconitate Hydratase, Glyoxysome (EC 4.2.1.3), encoded by ars:ADJ73_13255.
- NAD + 4-(Phosphonooxy)-threonine -> NADH + CO2 + 3-Amino-2-oxopropyl phosphate in the cytosol. 4-(phosphonooxy)threonine:NAD oxidoreductase (EC 1.1.1.262), encoded by rhj:HZY79_12550.
- 5beta-Cholestane-3alpha,7alpha,26-triol + NAD <-> NADH + H+ + 3alpha,7alpha-Dihydroxy-5beta-cholestan-26-al in the cytosol. rxn03282 (EC 1.1.1.1), encoded by rpa:RPA2018 or hma:pNG7103.
- 3alpha,7alpha-Dihydroxy-5beta-cholestan-26-al + H2O + NAD <-> 3alpha,7alpha-Dihydroxy-5beta-cholestanate + NADH + 2 H+ in the cytosol. 3alpha,7alpha-Dihydroxy-5beta-cholestan-26-al:NAD+ oxidoreductase (EC 1.2.1.3), encoded by sld:T261_0279 or ara:Arad_12216.
- Vitamin K + NADH + H+ <-> Reduced Vitamin K + NAD in the cytosol. NADH:(quinone-acceptor) oxidoreductase (EC 1.6.5.2), encoded by cga:Celgi_2981 or pact:CA264_10595 or dat:HRM2_16600.
- dTDPglucose <-> dTDP-galactose in the cytosol. dTDPglucose 4-epimerase (EC 5.1.3.2), encoded by arh:AHiyo8_16800 or ars:ADJ73_03475 or acry:AC20117_14225 or taz:TREAZ_1406.
- Methanol + H2O2 -> 2 H2O + Formaldehyde in the cytosol. Methanol Hydrogen Peroxide Oxidoreductase (EC 1.11.1.21, 1.11.1.6, 1.11.1.7), encoded by ccro:CMC5_017120 or sbh:SBI_02780 or rsa:RSal33209_0845.
- 2-Inosose -> D-2,3-Diketo 4-deoxy-epi-inositol + H2O in the cytosol. R05659, encoded by ars:ADJ73_05545 or sgv:B1H19_03885.
- Acyl-CoA + NADPH + 4 H+ + L-methylmalonyl-CoA <-> Multi-methyl-branched acyl-CoA + H2O + NADP + CoA + CO2 in the cytosol. Acyl-CoA:methylmalonyl-CoA C-acyltransferase (decarboxylating, oxoacyl- and enoyl-reducing) (EC 2.3.1.111), encoded by src:M271_05855.
- (2Z,6Z,10Z,14Z,18Z,22Z,26Z,30Z,34E,38E)-3,7,11,15,19,23,27,31,35,39,43-undecamethyltetratetraconta-2,6,10,14,18,22,26,30,34,38,42-undecaen-1-yl phosphate + UDP-glucose <-> alpha-D-Glucopyranosyl-diphospho-ditrans,octacis-undecaprenol + UMP in the cytosol. UDP-glucose:ditrans,octacis-undecaprenyl-phosphate glucose phosphotransferase (EC 2.7.8.31), encoded by psd:DSC_07625.
- Se-Adenosylselenohomocysteine + H2O <-> Selenohomocysteine + Adenosine in the cytosol. Se-Adenosylselenohomocysteine hydrolase (EC 3.3.1.1), encoded by ars:ADJ73_09060.
- 4a-Hydroxytetrahydrobiopterin <-> Dihydrobiopterin + H2O in the cytosol. 4a-hydroxytetrahydrobiopterin hydro-lyase (EC 4.2.1.96), encoded by ars:ADJ73_08575.
- [Protein]-L-serine + UDP-N-acetylglucosamine <-> [Protein]-3-O-(N-acetyl-D-glucosaminyl)-L-serine + UDP in the cytosol. UDP-N-acetyl-D-glucosamine:protein-O-beta-N-acetyl-D-glucosaminyl transferase (EC 2.4.1.255), encoded by bfz:BAU07_15440.
- NAD + Dihydrolipoamide <-> NADH + H+ + Lipoamide in the cytosol. Dihydrolipoamide Dehydrogenase (EC 1.8.1.4), encoded by cthm:CFE_2278 or ars:ADJ73_09890 or hlc:CHINAEXTREME05950.
- Lipoamide + Pyruvate + H+ -> S-Acetyldihydrolipoamide + CO2 in the cytosol. PYRUVATEDECARB-RXN (EC 1.2.4.1), encoded by ars:ADJ73_14090 or ars:ADJ73_08260 or ars:ADJ73_03275 or ars:ADJ73_03280 or ars:ADJ73_08265.
- H+ + 3-Methyl-2-oxobutanoate + Lipoamide -> S-(2-Methylpropionyl)-dihydrolipoamide + CO2 in the cytosol. 3-Methyl-2-Oxobutanoate:Lipoamide Oxidoreductase(Decarboxylating And Acceptor-2-Methylpropanoylating) (EC 1.2.4.4), encoded by stq:Spith_2022.
- 2-Oxo-3-methylvalerate + H+ + Lipoamide <-> S-(2-Methylbutanoyl)-dihydrolipoamide + CO2 in the cytosol. 2-oxoisovalerate dehydrogenase, putative / 3-methyl-2-oxobutanoate dehydrogenase, putative / branched-chain alpha-keto acid dehydrogenase E1 alpha subunit, putative (EC 1.2.4.4), encoded by stq:Spith_2022.
- Monocarboxylic acid amide + H2O <-> NH3 + Carboxylic acid in the cytosol. Monocarboxylic acid amide amidohydrolase (EC 3.5.1.4), encoded by ars:ADJ73_03865 or lagg:B0E33_10030 or vei:Veis_0353.
- NADPH + 5 H+ + Geranylgeranyl diphosphate <-> NADP + Phytyl diphosphate in the cytosol. Geranylgeranyl Reductase, encoded by blag:BLTE_02000.
- H2S2O3 + O-Acetyl-L-serine + trdrd <-> Acetate + H+ + Sulfite + L-Cysteine + trdox in the cytosol. O3-Acetyl-L-serine acetate-lyase (adding hydrogen sulfide) (EC 2.5.1.47, 2.5.1.49), encoded by ars:ADJ73_11785 or ars:ADJ73_01100 or pfla:Pflav_073950.
- L-Cysteine + O-Succinyl-L-homoserine -> Cystathionine + Succinate + H+ in the cytosol. O-Succinylhomoserine (Thiol)-Lyase (EC 2.5.1.48), encoded by ars:ADJ73_06385 or ars:ADJ73_15135.
- H2O + Melibiose <-> Galactose + ALPHA-D-GLUCOSE in the cytosol. Melibiose Galactohydrolase (Glc-A), encoded by ars:ADJ73_07005.
- H2O + Adenosine 3-5-bisphosphate -> Phosphate + AMP in the cytosol. 3'(2'),5'-BISPHOSPHATE-NUCLEOTIDASE-RXN (EC 3.1.3.7), encoded by dal:Dalk_2742 or ars:ADJ73_08755 or kst:KSMBR1_2007.
- D-Glucuronyl-N-acetyl-1,3-beta-D-galactosaminylproteoglycan + UDP-N-acetyl-D-galactosamine <-> N-Acetyl-beta-D-galactosaminyl-1,4-beta-D-glucuronyl-N-acetyl-1,3- beta-D-galactosaminylproteoglycan + UDP in the cytosol. Udp-N-Acetyl-D-Galactosamine:D-Glucuronyl-N-Acetyl-1,3-Beta-D-Galactosaminylproteoglycan Beta-1,4-N-Acetylgalactosaminyltransferase (EC 2.4.1.175), encoded by this:HZT40_01845.
- 2-Dehydro-D-galactonate + NADP <-> 2,5-diketo-D-gluconate + NADPH + H+ in the cytosol. 2-dehydro-L-idonate:NADP+ 5-oxidoreductase (EC 1.1.1.274), encoded by req:REQ_12270 or sace:GIY23_21310.
- Starch <-> Dextrin in the cytosol. Alpha-Amylase, Amy3, Putative / 1,4-Alpha-D-Glucan Glucanohydrolase, Putative (EC 3.2.1.1), encoded by ars:ADJ73_15560.
- NADP + 6-O-phosphonato-alpha-D-glucopyranose <-> NADPH + H+ + 6-phospho-D-glucono-1-5-lactone in the cytosol. Glucose 6-Phosphate Dehydrogenase (G6P-A) (EC 1.1.1.49), encoded by ars:ADJ73_13120.
- tRNA with a 3' cytidine + CTP <-> tRNA with a 3' CC + PPi + H+ in the cytosol. CTP:tRNA cytidylyltransferase (EC 2.7.7.72), encoded by thep:DYI95_000480.
- tRNA with a 3' CC + ATP <-> tRNA with a 3' CCA end + PPi + H+ in the cytosol. ATP:tRNA adenylyltransferase (EC 2.7.7.72), encoded by thep:DYI95_000480.
- H2O + 1,3-Bisphospho-D-glycerate -> Phosphate + H+ + 3-Phosphoglycerate in the cytosol. Acylphosphatase (EC 3.6.1.7), encoded by ars:ADJ73_15035.
- ATP + D-Fructose <-> ADP + H+ + D-fructose-6-phosphate in the cytosol. Fructokinase (EC 2.7.1.1, 2.7.1.4), encoded by ars:ADJ73_08335.
- D-fructose-6-phosphate <-> Glyceraldehyde3-phosphate + Glycerone in the cytosol. fructose 6-phosphate aldolase, no gene assigned.
- 1,2-Diacyl-sn-glycerol dihexadecanoyl + ATP <-> 1,2-dihexadecanoyl-sn-glycerol 3-phosphate + ADP in the cytosol. diacylglycerol kinase (n-C16:0) (EC 2.7.1.107), no gene assigned.
- CTP + 1,2-dihexadecanoyl-sn-glycerol 3-phosphate <-> CDP-1,2-dihexadecanoylglycerol + PPi + H+ in the cytosol. CDP-diacylglycerol synthetase (n-C16:0) (EC 2.7.7.41), no gene assigned.
- Glycerol-3-phosphate + CDP-1,2-dihexadecanoylglycerol <-> CMP + Phosphatidylglycerophosphate dihexadecanoyl in the cytosol. Phosphatidylglycerol synthase (n-C16:0) (EC 2.7.8.5), no gene assigned.
- 0.005 Phosphatidylglycerophosphate ditetradecanoyl + 0.005 Phosphatidylglycerophosphate dihexadecanoyl + 0.005 Phosphatidylglycerol dioctadecanoyl + 0.005 Diglucosyl-1,2 dipalmitoylglycerol + 0.005 Diglucosyl-1,2 dimyristoylglycerol + 0.005 Monoglucosyl-1,2 dipalmitoylglycerol + 0.005 Monoglucosyl-1,2 dimyristoylglycerol -> Lipid in the cytosol. Lipid composition, no gene assigned.
- H2O + 1,2-dihexadecanoyl-sn-glycerol 3-phosphate <-> H+ + Palmitate + 2-hexadecanoyl-sn-glycerol 3-phosphate in the cytosol. Phospholipase A1 (phosphatidate, n-C16:0) (periplasm) (EC 3.1.1.32), no gene assigned.
- 2-hexadecanoyl-sn-glycerol 3-phosphate + H2O <-> 2 H+ + Glycerol-3-phosphate + Palmitate in the cytosol. Lysophospholipase L2 (2-acylglycerophosphotidate, n-C16:0) (EC 3.1.1.5), no gene assigned.
- Glycerol-3-phosphate + Myristoyl-CoA <-> 1-tetradecanoyl-sn-glycerol 3-phosphate + CoA in the cytosol. myristoyl-glycerol-3-phosphate O-acyltransferase (EC 2.3.1.15), no gene assigned.
- H+ + Myristoyl-CoA + 1-tetradecanoyl-sn-glycerol 3-phosphate <-> CoA + 1,2-ditetradecanoyl-sn-glycerol 3-phosphate in the cytosol. myristoyl-1-acylglycerol-3-phosphate O-acyltransferase (EC 2.3.1.51), no gene assigned.
- 1,2-ditetradecanoyl-sn-glycerol 3-phosphate + CTP <-> CDP-1,2-ditetradecanoylglycerol + PPi + H+ in the cytosol. CDP-diacylglycerol synthetase (n-C14:0) (EC 2.7.7.41), no gene assigned.
- Glycerol-3-phosphate + CDP-1,2-ditetradecanoylglycerol <-> CMP + Phosphatidylglycerophosphate ditetradecanoyl in the cytosol. Phosphatidylglycerol synthase (n-C14:0) (EC 2.7.8.5), no gene assigned.
- 1,2-Diacyl-sn-glycerol ditetradecanoyl + ATP <-> ADP + 1,2-ditetradecanoyl-sn-glycerol 3-phosphate in the cytosol. diacylglycerol kinase (n-C14:0) (EC 2.7.1.107), no gene assigned.
- NADPH + O2 + 2 H+ + Myristoyl-CoA <-> Tetradecenoyl-CoA + 2 H2O + NADP in the cytosol. Myristicoyl-CoA desaturase (n-C14:0CoA -> n-C14:1CoA), no gene assigned.
- 6 H2O + 6 NAD + NADPH + 6 O2 + 6 CoA + Tetradecenoyl-CoA <-> 6 NADH + NADP + 7 Acetyl-CoA + 6 H2O2 + 6 H+ in the cytosol. fatty acid oxidation (double bonds on even num. carbon), peroxisomal, no gene assigned.
- Acetyl-CoA + Carboxybiotin-carboxyl-carrier protein <-> Malonyl-CoA + Holo-[carboxylase] in the cytosol. Acetyl-Coa Carboxylase (Biotin-Dependent) (EC 6.4.1.2), encoded by lfr:LC40_0226.
- 6 NADPH + Acetyl-CoA + 8 H+ + 3 Malonyl-CoA -> octanoate + 2 H2O + 6 NADP + 4 CoA + 3 CO2 in the cytosol. fatty acid synthase (n-C8:0), lumped reaction, no gene assigned.
- 2 NADPH + 3 H+ + Malonyl-CoA + octanoate -> Decanoate + H2O + 2 NADP + CoA + CO2 in the cytosol. fatty acid synthase (n-C10:0), no gene assigned.
- H2O + NADP + (S)-(-)-Citronellal <-> NADPH + Decanoate in the cytosol. Aldehyde Dehydrogenase [Nad(P)+] (EC 1.2.1.5), no gene assigned.
- Holo-[carboxylase] + ATP + H2CO3 <-> Carboxybiotin-carboxyl-carrier protein + ADP + Phosphate + H+ in the cytosol. biotin carboxylase (EC 6.3.4.14), encoded by ars:ADJ73_16100.
- Hexadecenoyl-CoA + 7 H2O + 7 NAD + NADPH + 7 O2 + 7 CoA <-> 7 NADH + NADP + 8 Acetyl-CoA + 7 H2O2 + 7 H+ in the cytosol. Fatty acid oxidation (double bond on even num. carbon), peroxisomal, no gene assigned.
- 8 H2O + 8 NAD + NADPH + 8 O2 + 8 CoA + Octadecenoyl-CoA <-> 8 NADH + NADP + 9 Acetyl-CoA + 8 H2O2 + 8 H+ in the cytosol. Fatty acid oxidation (double bond on even num. carbon), peroxisomal, no gene assigned.
- 0.005 BIOT + 0.005 PAN + 0.005 Pyridoxol + 0.005 Folate + 0.005 Nicotinamide + 0.005 ABEE + 0.005 Riboflavin + 0.005 Thiamin + 0.005 Co2+ + 0.005 Mn2+ + 0.005 Mg + 0.005 Na+ + 0.005 Ca2+ + 0.005 Fe2+ + 0.005 K+ + 0.005 Cl- + 0.005 Acetyl-CoA + 0.0005 CoA + 0.0005 FAD + 0.005 NAD + 0.005 NADH + 0.005 NADP + 0.005 NADPH + 0.005 ATP + 0.005 ADP + 0.5 Phosphate + 0.005 PPi + 0.005 GTP + 0.005 GDP -> Cofactor Pool in the cytosol. Cofactor Pool, no gene assigned.
- UDP-glucose + 1,2-Diacyl-sn-glycerol dihexadecanoyl <-> Monoglucosyl-1,2 dipalmitoylglycerol + UDP in the cytosol. palmitoyl-UDP-glucosyltransferase (monoglucosyl), no gene assigned.
- UDP-glucose + Monoglucosyl-1,2 dipalmitoylglycerol <-> UDP + Diglucosyl-1,2 dipalmitoylglycerol in the cytosol. palmitoyl-UDP-glucosyltransferase (diglucosyl), no gene assigned.
- Mevalonic acid + UTP <-> 5-phosphomevalonate + UDP + H+ in the cytosol. mevalonate kinase (utp), no gene assigned.
- strcoa + NADPH + O2 + 2 H+ <-> Octadecenoyl-CoA + 2 H2O + NADP in the cytosol. stearoyl-CoA desaturase (n-C18:0CoA -> n-C18:1CoA), no gene assigned.
- Benzoate + NADH + O2 -> NAD + CO2 + Catechol in the cytosol. Benzoate,NADH:oxygen oxidoreductase (1,2-hydroxylating, (EC 1.14.12.10), no gene assigned.
- N-Acetyl-beta-D-mannosaminyl-1,4-N-acetyl-D- glucosaminyldiphosphoundecaprenol + CDPglycerol -> Teichoic acid + CMP in the cytosol. Teichoic acid biosynthesis, no gene assigned.
- 0.05 Teichoic acid + 1.5 generic peptidoglycan (mass) -> Cell Wall polymer in the cytosol. Gram positive cell wall biosynthesis, no gene assigned.
- dATP + 0.5 dCTP + TTP + 0.5 dGTP + 4 ATP + H2O -> DNA replication + 4 ADP + 4 Phosphate + PPi in the cytosol. DNA replication, no gene assigned.
- 1-octadecanoyl-sn-glycerol 3-phosphate + H+ + strcoa <-> CoA + 1,2-dioctadecanoyl-sn-glycerol 3-phosphate in the cytosol. stearoyl-1-acylglycerol-3-phosphate O-acyltransferase (EC 2.3.1.51), no gene assigned.
- cardiolipin tetraoctadecanoyl + H2O <-> 1,2-dioctadecanoyl-sn-glycerol 3-phosphate + Phosphatidylglycerol dioctadecanoyl in the cytosol. cardiolipin hydrolase (periplasm, n-C18:0), no gene assigned.
- 2 Phosphatidylglycerol dioctadecanoyl <-> Glycerol + cardiolipin tetraoctadecanoyl in the cytosol. cardiolipin synthase (periplasmic, n-C18:0), no gene assigned.
- 2 K+ [extracellular] + H2O [extracellular] + ATP [cytosol] + 3 Na+ [extracellular] <-> 2 K+ [cytosol] + ADP [cytosol] + Phosphate [cytosol] + H+ [cytosol] + 3 Na+ [cytosol]. Sodium Pump (EC 3.6.3.9, 7.2.2.l), no gene assigned.
- NADPH + O2 + 2 H+ + Palmitoyl-CoA <-> 2 H2O + NADP + Hexadecenoyl-CoA in the cytosol. Palmitoyl-CoA desaturase (n-C16:0CoA -> n-C16:1CoA), no gene assigned.
- Fenchyl alcohol + NAD + H+ <-> (S)-(-)-Citronellal + NADH in the cytosol. alcohol dehydrogenase [NAD(P)+] (EC 1.1.1.71), no gene assigned.
- UDP-glucose + 1,2-Diacyl-sn-glycerol ditetradecanoyl <-> UDP + Monoglucosyl-1,2 dimyristoylglycerol in the cytosol. myristoyl-UDP-glucosyltransferase (monoglucosyl), no gene assigned.
- Monoglucosyl-1,2 dimyristoylglycerol + UDP-glucose <-> Diglucosyl-1,2 dimyristoylglycerol + UDP in the cytosol. myristoyl-UDP-glucosyltransferase (diglucosyl), no gene assigned.
- 0.5 CTP + 0.5 UTP + 2 ATP + 0.5 GTP + H2O -> RNA transcription + 2 ADP + 2 Phosphate + PPi in the cytosol. RNA transcription, no gene assigned.
- Undecaprenyl-diphospho-N-acetylmuramoyl-(N-acetylglucosamine)-L-alanyl-gamma-D-glutamyl-L-lysyl-D-alanyl-D-alanine + Undecaprenyl-diphospho-N-acetylmuramoyl--N-acetylglucosamine-L-ala-D-glu-meso-2-6-diaminopimeloyl-D-ala-D-ala + 4 ATP + H2O -> generic peptidoglycan (mass) + Bactoprenyl diphosphate + 0.5 D-Alanine + 4 ADP + 4 Phosphate in the cytosol. Peptidoglycan synthesis, no gene assigned.
- ABEE + O2 + 2 H+ + NADH-P-OR-NOP <-> H2O + CO2 + p-Aminophenol + NAD(P)+ in the cytosol. 4-Aminobenzoate Hydroxylase (EC 1.14.13.27), no gene assigned.
- Nitrite + 2 Cytochrome c3+ + H2O <-> 2 Cytochrome c2+ + Nitrate + 3 H+ in the cytosol. Nitrite:(acceptor) oxidoreductase (EC 1.7.99.4), encoded by ars:ADJ73_06975 or ars:ADJ73_06990 or mtuc:J113_12080 or jme:EEW87_004890.
- O2 + 4 H+ + 4 Cytochrome c2+ <-> 2 H2O + 4 Cytochrome c3+ in the cytosol. Cytochrome C Oxidase (EC 1.7.2.1, 1.9.3.1), encoded by ars:ADJ73_13610 or pspi:PS2015_32.